Protein biosynthesis > ribosome biogenesis > small ribosomal subunit (SSU) > SSU proteome > component RPS8
Amborella trichopoda, MapMan bin assignment (PLAZA 5.0)

Identifier: 17.1.3.1.9
Parent bin: Protein biosynthesis > ribosome biogenesis > small ribosomal subunit (SSU) > SSU proteome

Genes assigned to this bin (2):
- ATR0315G077
- ATR0712G076
